Glycosylphosphatidylinositol-anchor biosynthesis in Chaetorhynchus papuensis

Class: Glycolipid biosynthesis. Proteins placed by automatic annotation (unreviewed entries).

Member: phosphatidylinositol N-acetylglucosaminyltransferase (EC 2.4.1.198). Genes: Piga (CHAPAP_R00584, A0A7K8J5L2)
  a 1,2-diacyl-sn-glycero-3-phospho-(1D-myo-inositol) + UDP-N-acetyl-alpha-D-glucosamine = a 6-(N-acetyl-alpha-D-glucosaminyl)-1-(1,2-diacyl-sn-glycero-3-phospho)-1D-myo-inositol + UDP + H(+) [RHEA:14789]
Other members. Genes: Pigh (CHAPAP_R12040, A0A7K8IA43), Pigf (CHAPAP_R03304, A0A7K8IBL0), Pigk (CHAPAP_R00371, A0A7K8IFB5), Pigo (CHAPAP_R00479, A0A7K8IG26), Pigg (CHAPAP_R09293, A0A7K8IG92), Pigs (CHAPAP_R10566, A0A7K8IIH8), Pign (CHAPAP_R00913, A0A7K8IQK2), Pigv (CHAPAP_R07580, A0A7K8ISK5), Pigm (CHAPAP_R09968, A0A7K8ITE5), Pigw (CHAPAP_R06845, A0A7K8IW35), Pigl (CHAPAP_R12317, A0A7K8J0Q2), Pigc (CHAPAP_R04041, A0A7K8J1F0), Pigu (CHAPAP_R08843, A0A7K8J5M7), Pigp (CHAPAP_R13397, A0A7K8JAQ4), Pigx (CHAPAP_R06052, A0A7K8JAU9)
